EMBL GEMs Hippea jasoniae Mar08 272r: Methionine Metabolism
Organism: Hippea jasoniae Mar08 272r
6 reactions and 6 genes.
The model file names no subsystems; reactions are grouped by the subsystem or pathway that their identifiers have in BiGG, VMH, KEGG or MetaCyc, so a group may be only a fragment of its pathway.

- S-Adenosyl-L-homocysteine + H2O <-> Adenosine + L-Homocysteine in the cytosol. Adenosylhomocysteinase (EC 3.3.1.1), encoded by WP_035587885.1.
- S-Adenosyl-L-methionine + L-Homocysteine -> S-Adenosyl-L-homocysteine + H+ + L-Methionine in the cytosol. Homocysteine S-methyltransferase (EC 2.1.1.10), encoded by WP_035587936.1.
- ATP + H2O + L-Methionine -> S-Adenosyl-L-methionine + Phosphate + Diphosphate in the cytosol. Methionine adenosyltransferase (EC 2.5.1.6), encoded by WP_035587884.1.
- Hydrogen peroxide + L-Methionine -> H2O + L-Methionine Sulfoxide in the cytosol. Methionine oxidation (spontaneous), spontaneous (no gene).
- L-Methionine Sulfoxide + Reduced thioredoxin -> H2O + L-Methionine + Oxidized thioredoxin in the cytosol. L-methionine-S-oxide reductase (EC 1.8.4.14), encoded by WP_035587364.1 and WP_035588932.1.
- 5-Methyltetrahydrofolate + L-Homocysteine -> H+ + L-Methionine + 5,6,7,8-Tetrahydrofolate in the cytosol. Methionine synthase (EC 2.1.1.13), encoded by WP_035587787.1.